Aeromonas_bestiarum_S27_bc27__testmultiplegenomes_RAST_fbamodel_SEED_model (TheMEMOLab/SalmonMicrobialGenomeAtlas_SMGA): Fatty acid biosynthesis
Organism: Aeromonas bestiarum
35 reactions and 25 genes.
The model file names no subsystems; reactions are grouped by the subsystem or pathway that their identifiers have in BiGG, VMH, KEGG or MetaCyc, so a group may be only a fragment of its pathway.

reaction | equation | compartment | EC | gene rule | PMID
(3R)-3-Hydroxybutanoyl-[acyl-carrier-protein] hydro-lyase | (R)-3-Hydroxyoctanoyl-[acyl-carrier protein] <=> H2O + (2E)-Octenoyl-[acp] | cytosol_0 | 2.3.1.85, 2.3.1.86, 4.2.1.58 | Aeromonas_bestiarum_S27_bc27__testmultiplegenomes.RAST.CDS.1881 or Aeromonas_bestiarum_S27_bc27__testmultiplegenomes.RAST.CDS.760 | -
Octanoyl acyl carrier protein malonyl CoA C acyltransferasedecarboxylating oxoacyl and enoyl reducing | NADH + H+ + (2E)-Octenoyl-[acp] => NAD + Octanoyl-ACP | cytosol_0 | 1.3.1.9, 2.3.1.86 | Aeromonas_bestiarum_S27_bc27__testmultiplegenomes.RAST.CDS.1142 or Aeromonas_bestiarum_S27_bc27__testmultiplegenomes.RAST.CDS.3042 | -
Octanoyl acyl carrier protein malonyl acyl carrier protein C acyltransferase decarboxylating | Octanoyl-ACP + Malonyl-acyl-carrierprotein- => CO2 + 3-oxodecanoyl-acp + ACP | cytosol_0 | 2.3.1.179, 2.3.1.180, 2.3.1.41 | Aeromonas_bestiarum_S27_bc27__testmultiplegenomes.RAST.CDS.431 or Aeromonas_bestiarum_S27_bc27__testmultiplegenomes.RAST.CDS.727 or Aeromonas_bestiarum_S27_bc27__testmultiplegenomes.RAST.CDS.2166 or Aeromonas_bestiarum_S27_bc27__testmultiplegenomes.RAST.CDS.2179 | -
(3R)-3-Hydroxydecanoyl-[acyl-carrier-protein]:NADP+ oxidoreductase | NADP + (R)-3-Hydroxydecanoyl-[acyl-carrier protein] <=> NADPH + H+ + 3-oxodecanoyl-acp | cytosol_0 | 1.1.1.100, 2.3.1.85, 2.3.1.86 | Aeromonas_bestiarum_S27_bc27__testmultiplegenomes.RAST.CDS.2164 or Aeromonas_bestiarum_S27_bc27__testmultiplegenomes.RAST.CDS.725 | -
Acyl carrier protein acetyltransferase | CoA + H+ + hexadecanoyl-acp <=> Palmitoyl-CoA + ACP | cytosol_0 | - | Aeromonas_bestiarum_S27_bc27__testmultiplegenomes.RAST.CDS.724 | -
Malonyl CoA acyl carrier protein S malonyltransferase | H+ + Malonyl-CoA + ACP <=> CoA + Malonyl-acyl-carrierprotein- | cytosol_0 | 2.3.1.39, 2.3.1.85, 2.3.1.86 | (Aeromonas_bestiarum_S27_bc27__testmultiplegenomes.RAST.CDS.2177 or Aeromonas_bestiarum_S27_bc27__testmultiplegenomes.RAST.CDS.2176 or Aeromonas_bestiarum_S27_bc27__testmultiplegenomes.RAST.CDS.726) or Aeromonas_bestiarum_S27_bc27__testmultiplegenomes.RAST.CDS.724 | -
butyryl acyl carrier protein malonyl acyl carrier protein C acyltransferase decarboxylating | Butyryl-ACP + Malonyl-acyl-carrierprotein- => CO2 + 3-Oxohexanoyl-[acp] + ACP | cytosol_0 | 2.3.1.179, 2.3.1.180, 2.3.1.41 | Aeromonas_bestiarum_S27_bc27__testmultiplegenomes.RAST.CDS.431 or Aeromonas_bestiarum_S27_bc27__testmultiplegenomes.RAST.CDS.2163 or Aeromonas_bestiarum_S27_bc27__testmultiplegenomes.RAST.CDS.727 or Aeromonas_bestiarum_S27_bc27__testmultiplegenomes.RAST.CDS.2166 or Aeromonas_bestiarum_S27_bc27__testmultiplegenomes.RAST.CDS.2179 | -
(3R)-3-Hydroxyhexanoyl-[acyl-carrier-protein]:NADP+ oxidoreductase | NADP + D-3-Hydroxyhexanoyl-[acp] <=> NADPH + 3-Oxohexanoyl-[acp] | cytosol_0 | 1.1.1.100, 2.3.1.85, 2.3.1.86 | Aeromonas_bestiarum_S27_bc27__testmultiplegenomes.RAST.CDS.2164 or Aeromonas_bestiarum_S27_bc27__testmultiplegenomes.RAST.CDS.725 | -
acetyl-CoA:[acyl-carrier-protein] S-acetyltransferase | Acetyl-CoA + ACP <=> CoA + Acetyl-ACP | cytosol_0 | 2.3.1.179, 2.3.1.180, 2.3.1.38 | Aeromonas_bestiarum_S27_bc27__testmultiplegenomes.RAST.CDS.726 or Aeromonas_bestiarum_S27_bc27__testmultiplegenomes.RAST.CDS.2176 or Aeromonas_bestiarum_S27_bc27__testmultiplegenomes.RAST.CDS.2177 | -
Acyl acyl carrier protein malonyl acyl carrier protein C acyltransferase decarboxylating | Malonyl-acyl-carrierprotein- + Acetyl-ACP => CO2 + Acetoacetyl-ACP + ACP | cytosol_0 | 2.3.1.179, 2.3.1.180, 2.3.1.41 | Aeromonas_bestiarum_S27_bc27__testmultiplegenomes.RAST.CDS.431 or Aeromonas_bestiarum_S27_bc27__testmultiplegenomes.RAST.CDS.2163 or Aeromonas_bestiarum_S27_bc27__testmultiplegenomes.RAST.CDS.727 or Aeromonas_bestiarum_S27_bc27__testmultiplegenomes.RAST.CDS.2166 or Aeromonas_bestiarum_S27_bc27__testmultiplegenomes.RAST.CDS.2179 | -
(3R)-3-Hydroxybutanoyl-[acyl-carrier protein]:NADP+ oxidoreductase | NADP + (R)-3-Hydroxybutanoyl-[acyl-carrier protein] <=> NADPH + Acetoacetyl-ACP | cytosol_0 | 1.1.1.100, 2.3.1.85, 2.3.1.86 | Aeromonas_bestiarum_S27_bc27__testmultiplegenomes.RAST.CDS.2164 or Aeromonas_bestiarum_S27_bc27__testmultiplegenomes.RAST.CDS.725 | -
hexanoyl acyl carrier protein malonyl acyl carrier protein C acyltransferase decarboxylating | H+ + Hexanoyl-ACP + Malonyl-acyl-carrierprotein- => CO2 + 3-oxooctanoyl-acp + ACP | cytosol_0 | 2.3.1.179, 2.3.1.180, 2.3.1.41 | Aeromonas_bestiarum_S27_bc27__testmultiplegenomes.RAST.CDS.431 or Aeromonas_bestiarum_S27_bc27__testmultiplegenomes.RAST.CDS.2163 or Aeromonas_bestiarum_S27_bc27__testmultiplegenomes.RAST.CDS.727 or Aeromonas_bestiarum_S27_bc27__testmultiplegenomes.RAST.CDS.2166 or Aeromonas_bestiarum_S27_bc27__testmultiplegenomes.RAST.CDS.2179 | -
(3R)-3-Hydroxyoctanoyl-[acyl-carrier-protein]:NADP+ oxidoreductase | NADP + (R)-3-Hydroxyoctanoyl-[acyl-carrier protein] <=> NADPH + H+ + 3-oxooctanoyl-acp | cytosol_0 | 1.1.1.100, 2.3.1.85, 2.3.1.86 | Aeromonas_bestiarum_S27_bc27__testmultiplegenomes.RAST.CDS.2164 or Aeromonas_bestiarum_S27_bc27__testmultiplegenomes.RAST.CDS.725 | -
FabH | Acetyl-CoA + Malonyl-acyl-carrierprotein- => CoA + CO2 + Acetoacetyl-ACP | cytosol_0 | 2.3.1.180 | Aeromonas_bestiarum_S27_bc27__testmultiplegenomes.RAST.CDS.2066 or Aeromonas_bestiarum_S27_bc27__testmultiplegenomes.RAST.CDS.723 | -
Decanoyl acyl carrier protein malonyl acyl carrier protein C acyltransferase decarboxylating | Decanoyl-ACP + Malonyl-acyl-carrierprotein- => CO2 + 3-oxododecanoyl-acp + ACP | cytosol_0 | 2.3.1.179, 2.3.1.180, 2.3.1.41 | Aeromonas_bestiarum_S27_bc27__testmultiplegenomes.RAST.CDS.431 or Aeromonas_bestiarum_S27_bc27__testmultiplegenomes.RAST.CDS.727 or Aeromonas_bestiarum_S27_bc27__testmultiplegenomes.RAST.CDS.2166 or Aeromonas_bestiarum_S27_bc27__testmultiplegenomes.RAST.CDS.2179 | -
(3R)-3-Hydroxydodecanoyl-[acyl-carrier-protein]:NADP+ oxidoreductase | NADP + D-3-Hydroxydodecanoyl-[acp] <=> NADPH + 3-oxododecanoyl-acp | cytosol_0 | 1.1.1.100, 2.3.1.85, 2.3.1.86 | Aeromonas_bestiarum_S27_bc27__testmultiplegenomes.RAST.CDS.725 | -
dodecanoyl acyl carrier protein malonyl acyl carrier protein C acyltransferase decarboxylating | Dodecanoyl-ACP + Malonyl-acyl-carrierprotein- => CO2 + 3-oxotetradecanoyl-acp + ACP | cytosol_0 | 2.3.1.179, 2.3.1.180, 2.3.1.41 | Aeromonas_bestiarum_S27_bc27__testmultiplegenomes.RAST.CDS.431 or Aeromonas_bestiarum_S27_bc27__testmultiplegenomes.RAST.CDS.727 or Aeromonas_bestiarum_S27_bc27__testmultiplegenomes.RAST.CDS.2166 or Aeromonas_bestiarum_S27_bc27__testmultiplegenomes.RAST.CDS.2179 | -
3R 3 Hydroxytetradecanoyl acyl carrier protein NADP plus oxidoreductase | NADP + HMA <=> NADPH + 3-oxotetradecanoyl-acp | cytosol_0 | 1.1.1.100, 2.3.1.85, 2.3.1.86 | Aeromonas_bestiarum_S27_bc27__testmultiplegenomes.RAST.CDS.725 | -
Tetradecanoyl acyl carrier protein malonyl acyl carrier protein C acyltransferase decarboxylating | Myristoyl-ACP + Malonyl-acyl-carrierprotein- => CO2 + 3-oxohexadecanoyl-acp + ACP | cytosol_0 | 2.3.1.179, 2.3.1.180, 2.3.1.41 | Aeromonas_bestiarum_S27_bc27__testmultiplegenomes.RAST.CDS.431 or Aeromonas_bestiarum_S27_bc27__testmultiplegenomes.RAST.CDS.2163 or Aeromonas_bestiarum_S27_bc27__testmultiplegenomes.RAST.CDS.727 or Aeromonas_bestiarum_S27_bc27__testmultiplegenomes.RAST.CDS.2166 or Aeromonas_bestiarum_S27_bc27__testmultiplegenomes.RAST.CDS.2179 | -
(3R)-3-Hydroxypalmitoyl-[acyl-carrier-protein]:NADP+ oxidoreductase | NADP + R-3-hydroxypalmitoyl-acyl-carrierprotein- <=> NADPH + 3-oxohexadecanoyl-acp | cytosol_0 | 1.1.1.100, 2.3.1.85, 2.3.1.86 | Aeromonas_bestiarum_S27_bc27__testmultiplegenomes.RAST.CDS.2164 or Aeromonas_bestiarum_S27_bc27__testmultiplegenomes.RAST.CDS.725 | -
(3R)-3-Hydroxybutanoyl-[acyl-carrier-protein] hydro-lyase | (R)-3-Hydroxybutanoyl-[acyl-carrier protein] <=> H2O + But-2-enoyl-[acyl-carrier protein] | cytosol_0 | 4.2.1.58 | Aeromonas_bestiarum_S27_bc27__testmultiplegenomes.RAST.CDS.1881 or Aeromonas_bestiarum_S27_bc27__testmultiplegenomes.RAST.CDS.760 | -
Butyryl acyl carrier protein malonyl CoA C acyltransferasedecarboxylating oxoacyl and enoyl reducing | NADH + 2 H+ + But-2-enoyl-[acyl-carrier protein] => NAD + Butyryl-ACP | cytosol_0 | 1.3.1.9, 2.3.1.86 | Aeromonas_bestiarum_S27_bc27__testmultiplegenomes.RAST.CDS.3042 or Aeromonas_bestiarum_S27_bc27__testmultiplegenomes.RAST.CDS.1142 | -
(3R)-3-Hydroxypalmitoyl-[acyl-carrier-protein] hydro-lyase | HMA <=> H2O + (2E)-Tetradecenoyl-[acp] | cytosol_0 | 2.3.1.85, 2.3.1.86, 4.2.1.59 | Aeromonas_bestiarum_S27_bc27__testmultiplegenomes.RAST.CDS.760 | -
Tetradecanoyl acyl carrier protein malonyl CoA C acyltransferasedecarboxylating oxoacyl and enoyl reducing | NADH + 2 H+ + (2E)-Tetradecenoyl-[acp] => NAD + Myristoyl-ACP | cytosol_0 | 1.3.1.9, 2.3.1.86 | Aeromonas_bestiarum_S27_bc27__testmultiplegenomes.RAST.CDS.1142 or Aeromonas_bestiarum_S27_bc27__testmultiplegenomes.RAST.CDS.3042 | -
(3R)-3-Hydroxybutanoyl-[acyl-carrier-protein] hydro-lyase | D-3-Hydroxyhexanoyl-[acp] <=> H2O + (2E)-Hexenoyl-[acp] | cytosol_0 | 2.3.1.85, 2.3.1.86, 4.2.1.58 | Aeromonas_bestiarum_S27_bc27__testmultiplegenomes.RAST.CDS.1881 or Aeromonas_bestiarum_S27_bc27__testmultiplegenomes.RAST.CDS.760 | -
Hexanoyl acyl carrier protein malonyl CoA C acyltransferasedecarboxylating oxoacyl and enoyl reducing | NADH + H+ + (2E)-Hexenoyl-[acp] => NAD + Hexanoyl-ACP | cytosol_0 | 1.3.1.9, 2.3.1.86 | Aeromonas_bestiarum_S27_bc27__testmultiplegenomes.RAST.CDS.3042 or Aeromonas_bestiarum_S27_bc27__testmultiplegenomes.RAST.CDS.1142 | -
Palmitate:CoA ligase (AMP-forming) | ATP + CoA + Palmitate => PPi + AMP + H+ + Palmitoyl-CoA | cytosol_0 | 6.2.1.3 | Aeromonas_bestiarum_S27_bc27__testmultiplegenomes.RAST.CDS.3842 or Aeromonas_bestiarum_S27_bc27__testmultiplegenomes.RAST.CDS.518 or Aeromonas_bestiarum_S27_bc27__testmultiplegenomes.RAST.CDS.609 or Aeromonas_bestiarum_S27_bc27__testmultiplegenomes.RAST.CDS.4067 or Aeromonas_bestiarum_S27_bc27__testmultiplegenomes.RAST.CDS.4233 or Aeromonas_bestiarum_S27_bc27__testmultiplegenomes.RAST.CDS.608 | -
(3R)-3-Hydroxybutanoyl-[acyl-carrier-protein] hydro-lyase | D-3-Hydroxydodecanoyl-[acp] <=> H2O + (2E)-Dodecenoyl-[acp] | cytosol_0 | 2.3.1.85, 2.3.1.86, 4.2.1.58 | Aeromonas_bestiarum_S27_bc27__testmultiplegenomes.RAST.CDS.1881 or Aeromonas_bestiarum_S27_bc27__testmultiplegenomes.RAST.CDS.760 | -
Dodecanoyl acyl carrier protein malonyl CoA C acyltransferasedecarboxylating oxoacyl and enoyl reducing | NADH + 2 H+ + (2E)-Dodecenoyl-[acp] => NAD + Dodecanoyl-ACP | cytosol_0 | 1.3.1.9, 2.3.1.86 | Aeromonas_bestiarum_S27_bc27__testmultiplegenomes.RAST.CDS.1142 or Aeromonas_bestiarum_S27_bc27__testmultiplegenomes.RAST.CDS.3042 | -
Acetyl-CoA:carbon-dioxide ligase (ADP-forming) | ATP + Acetyl-CoA + H2CO3 => ADP + Phosphate + H+ + Malonyl-CoA | cytosol_0 | 6.4.1.2 | Aeromonas_bestiarum_S27_bc27__testmultiplegenomes.RAST.CDS.1875 or Aeromonas_bestiarum_S27_bc27__testmultiplegenomes.RAST.CDS.1249 | -
(3R)-3-Hydroxypalmitoyl-[acyl-carrier-protein] hydro-lyase | R-3-hydroxypalmitoyl-acyl-carrierprotein- <=> H2O + (2E)-Hexadecenoyl-[acp] | cytosol_0 | 2.3.1.85, 2.3.1.86, 4.2.1.61 | Aeromonas_bestiarum_S27_bc27__testmultiplegenomes.RAST.CDS.1881 or Aeromonas_bestiarum_S27_bc27__testmultiplegenomes.RAST.CDS.760 | -
Hexadecanoyl acyl carrier protein malonyl CoA C acyltransferasedecarboxylating oxoacyl and enoyl reducing | NADH + H+ + (2E)-Hexadecenoyl-[acp] => NAD + hexadecanoyl-acp | cytosol_0 | 1.3.1.9, 2.3.1.86 | Aeromonas_bestiarum_S27_bc27__testmultiplegenomes.RAST.CDS.1142 or Aeromonas_bestiarum_S27_bc27__testmultiplegenomes.RAST.CDS.3042 | -
(3R)-3-Hydroxybutanoyl-[acyl-carrier-protein] hydro-lyase | (R)-3-Hydroxydecanoyl-[acyl-carrier protein] <=> H2O + H+ + (2E)-Decenoyl-[acp] | cytosol_0 | 2.3.1.85, 2.3.1.86, 4.2.1.58 | Aeromonas_bestiarum_S27_bc27__testmultiplegenomes.RAST.CDS.760 | -
Decanoyl acyl carrier protein malonyl CoA C acyltransferasedecarboxylating oxoacyl and enoyl reducing | NADH + 2 H+ + (2E)-Decenoyl-[acp] => NAD + Decanoyl-ACP | cytosol_0 | 1.3.1.9, 2.3.1.86 | Aeromonas_bestiarum_S27_bc27__testmultiplegenomes.RAST.CDS.3042 or Aeromonas_bestiarum_S27_bc27__testmultiplegenomes.RAST.CDS.1142 | -
decenoyl-[acyl-carrier-protein] delta2-trans-delta3-cis-isomerase | (2E)-Decenoyl-[acp] <=> cis-3-Decenoyl-[acyl-carrier protein] | cytosol_0 | 5.3.3.14 | Aeromonas_bestiarum_S27_bc27__testmultiplegenomes.RAST.CDS.760 or Aeromonas_bestiarum_S27_bc27__testmultiplegenomes.RAST.CDS.760 | -